Terpenoid biosynthesis in Verticillium longisporum

Class: Secondary metabolite biosynthesis. Proteins placed by automatic annotation (unreviewed entries).

Member: 4-hydroxybenzoate polyprenyltransferase (EC 2.5.1.39). Genes: BN1708_005808 (A0A0G4ME18)
  an all-trans-polyprenyl diphosphate + 4-hydroxybenzoate = a 4-hydroxy-3-(all-trans-polyprenyl)benzoate + diphosphate [RHEA:44504]
Other members. Genes: BN1708_018192 (A0A0G4MQX1)
